NAD(+) biosynthesis in Motilibacter peucedani

Class: Cofactor biosynthesis. Proteins placed by automatic annotation (unreviewed entries).

Sub-pathway: iminoaspartate from L-aspartate (oxidase route)
Step 1 of 1: L-aspartate oxidase (EC 1.4.3.16). Genes: CLV35_1716 (A0A420XPR5)
  L-aspartate + O2 = iminosuccinate + H2O2 [RHEA:25876]

Sub-pathway: nicotinate D-ribonucleotide from nicotinate
Step 1 of 1: nicotinate phosphoribosyltransferase (EC 6.3.4.21). Genes: CLV35_3006 (A0A420XN95)
  5-phospho-alpha-D-ribose 1-diphosphate + nicotinate + ATP + H2O = nicotinate beta-D-ribonucleotide + ADP + phosphate + diphosphate [RHEA:36163]

Sub-pathway: quinolinate from L-kynurenine
Step 2 of 3: kynureninase (EC 3.7.1.3). Genes: kynU (CLV35_1838, A0A420XQ51)
  L-kynurenine + H2O = anthranilate + L-alanine + H(+) [RHEA:16813]
  3-hydroxy-L-kynurenine + H2O = 3-hydroxyanthranilate + L-alanine + H(+) [RHEA:25143]

Sub-pathway: quinolinate from iminoaspartate
Step 1 of 1: quinolinate synthase (EC 2.5.1.72). Genes: nadA (CLV35_2529, A0A420XP99)
  iminosuccinate + dihydroxyacetone phosphate = quinolinate + phosphate + 2 H2O + H(+) [RHEA:25888]

Sub-pathway: nicotinate D-ribonucleotide from quinolinate
Step 1 of 1: nicotinate-nucleotide diphosphorylase (carboxylating) (EC 2.4.2.19). Genes: CLV35_1715 (A0A420XPT6)
  nicotinate beta-D-ribonucleotide + CO2 + diphosphate = quinolinate + 5-phospho-alpha-D-ribose 1-diphosphate + 2 H(+) [RHEA:12733]

Sub-pathway: deamido-NAD(+) from nicotinate D-ribonucleotide
Step 1 of 1: nicotinate-nucleotide adenylyltransferase (EC 2.7.7.18). Genes: nadD (CLV35_2349, A0A420XNV0)
  nicotinate beta-D-ribonucleotide + ATP + H(+) = deamido-NAD(+) + diphosphate [RHEA:22860]

Sub-pathway: NAD(+) from deamido-NAD(+) (L-Gln route)
Step 1 of 1: NAD(+) synthase (glutamine-hydrolyzing) (EC 6.3.5.1). Genes: nadE (CLV35_2487, A0A420XP60)
  deamido-NAD(+) + L-glutamine + ATP + H2O = L-glutamate + AMP + diphosphate + NAD(+) + H(+) [RHEA:24384]
